Regulation of TP53 Degradation

Organism: Drosophila melanogaster
Source: Reactome R-DME-6804757

Inferred computationally, by protein orthology, from the curated human pathway; names of forms and residue numbers follow that pathway's proteins.

Evidence (PubMed): 20438709, 11359766, 17290220, 19756449, 16845383, 9843217, 21730163, 21730132, 9529249, 21986495, 15563468, 9733514, 19838211, 10673500, 11923872, 11983168, 11883935, 19816404, 16163388, 8319905, 9733515, 10570149, 16474402, 11504915, 15788536, 10608892, 10722742, 17121812, 11715018, 19450511

Parent pathway: Regulation of TP53 Expression and Degradation

Steps (the source gives no order):

Step 1. USP7 deubiquitinates TP53 and counteracts MDM2
Inputs: PolyUb-TP53 Tetramer + H2O
Outputs: TP53 Tetramer + 4 Ubiquitin
Compartment: nucleoplasm
Catalysed by: USP7, cysteine-type deubiquitinase activity (EC 3.4.19.12)
Where:
  PolyUb-TP53 Tetramer = complex of 4 PolyUb-TP53 (p53)
  PolyUb-TP53 (p53): with ubiquitinylated lysine
  TP53 Tetramer = complex of 4 TP53
  Ubiquitin = any of RpL40(1-76), Ubi-p5E(1-76), UBI-P63E 1, UBI-P63E 2, UBI-P63E 3, UBI-P63E 11 (RpS27A), RpS27A(77-152)
Evidence (PubMed): 11923872, 15053880, 16402859, 16474402

Step 2. RNF34 or RFFL ubiquitinates phosphorylated TP53
Inputs: p-S15,S20-TP53 Tetramer + Ubiquitin
Outputs: PolyUb,p-S15,S20-TP53 Tetramer
Compartment: nucleoplasm
Catalysed by: RFFL (CG17019), ubiquitin protein ligase activity (EC 2.3.2.-)
Where:
  p-S15,S20-TP53 Tetramer = complex of 4 p-S15,S20-TP53 (p53)
  p-S15,S20-TP53 (p53): with O-phospho-L-serine at 20, O-phospho-L-serine at 15
  PolyUb,p-S15,S20-TP53 Tetramer = complex of 4 phospho-PolyUb,p-S15,S20-TP53 (p53)
  phospho-PolyUb,p-S15,S20-TP53 (p53): with O-phospho-L-serine at 20, O-phospho-L-serine at 15, ubiquitinylated lysine
Evidence (PubMed): 17121812
Follows, from another pathway: CHEK2 phosphorylates TP53 (in Regulation of TP53 Activity through Phosphorylation); CHEK1 phosphorylates TP53 (in Regulation of TP53 Activity through Phosphorylation)

Step 3. Ubiquitinated TP53 translocates to the cytosol
Inputs: PolyUb-TP53 Tetramer [nucleoplasm]
Outputs: PolyUb-TP53 Tetramer [cytosol]
Evidence (PubMed): 10980695, 10980696

Participating genes (7): CG17019, RpL40, RpS27A, Ubi-p5E, Ubi-p63E, Usp7, p53